Organism: Abiotrophia defectiva FDAARGOS 785, genome GCF_013267415.1 (Bacilli); 9 of 16 orthologous groups of one pathway present.

- RpoA, DNA-directed RNA polymerase, alpha subunit/40 kD subunit (COG0202): FOC79_RS03380 (WP_023391460.1, 314 aa)
- RpoB, DNA-directed RNA polymerase, beta subunit/140 kD subunit (COG0085): FOC79_RS04420 (WP_156905307.1, 1219 aa)
- RpoC, DNA-directed RNA polymerase, beta' subunit/160 kD subunit (COG0086): FOC79_RS04425 (WP_035364961.1, 1211 aa)
- RpoD, DNA-directed RNA polymerase, sigma subunit (sigma70/sigma32) (COG0568): FOC79_RS08300 (WP_023392004.1, 379 aa)
- RpoE, DNA-directed RNA polymerase specialized sigma subunit, sigma24 family (COG1595): FOC79_RS04250 (WP_023392544.1, 208 aa)
- RpoE, DNA-directed RNA polymerase, delta subunit (COG3343): FOC79_RS04315 (WP_023392530.1, 225 aa)
- RpoEps, DNA-dependent RNA polymerase auxiliary subunit epsilon (COG5503): FOC79_RS01325 (WP_023390973.1, 71 aa)
- RpoN, DNA-directed RNA polymerase specialized sigma subunit, sigma54 homolog (COG1508): FOC79_RS02765 (WP_023391327.1, 434 aa)
- RpoZ, DNA-directed RNA polymerase, subunit K/omega (COG1758): FOC79_RS00380 (WP_023390784.1, 65 aa)
Not found in this genome: RpoF (COG1460), FliA (COG1191), RPB5 (COG2012), RPB7 (COG1095), RPB9 (COG1594), RPB11 (COG1761), RPC10 (COG1996)

Pathway or system: RNA polymerase.
